1-deoxy-D-xylulose 5-phosphate biosynthesis in Moheibacter lacus

Class: Metabolic intermediate biosynthesis. Proteins placed by automatic annotation (unreviewed entries).

Sub-pathway: 1-deoxy-D-xylulose 5-phosphate from D-glyceraldehyde 3-phosphate and pyruvate
Step 1 of 1: 1-deoxy-D-xylulose-5-phosphate synthase (EC 2.2.1.7). Genes: dxs (HU137_03375, A0A838ZS22)
  D-glyceraldehyde 3-phosphate + pyruvate + H(+) = 1-deoxy-D-xylulose 5-phosphate + CO2 [RHEA:12605]
